Protein translocation > mitochondrion > outer mitochondrion membrane TOM translocation system > component Tom20
Trochodendron aralioides, MapMan bin assignment (PLAZA 5.0)

Identifier: 23.2.1.5
Parent bin: Protein translocation > mitochondrion > outer mitochondrion membrane TOM translocation system

Genes assigned to this bin (3):
- TAR371G0703
- TAR629G1629
- TAR374G0071
